Organism: Reticulibacter mediterranei. Proteins placed by automatic annotation (unreviewed entries).

Sub-pathway: IMP from hypoxanthine
Step 1 of 1: hypoxanthine phosphoribosyltransferase (EC 2.4.2.8). Genes: KSF_039570 (A0A8J3N069)
  IMP + diphosphate = hypoxanthine + 5-phospho-alpha-D-ribose 1-diphosphate [RHEA:17973]
  GMP + diphosphate = guanine + 5-phospho-alpha-D-ribose 1-diphosphate [RHEA:25424]

Pathway: IMP biosynthesis via salvage pathway (purine metabolism) in Reticulibacter mediterranei.
